Organism: Glycine max
Source: MapMan bin assignment (PLAZA 5.0)

DNA wrapping (81):
- LOC100787899 (histone H2AX)
- LOC100777359 (histone H4)
- LOC100305705 (uncharacterized LOC100305705)
- LOC100793796 (probable histone H2B.3)
- LOC100799680 (histone H4)
- LOC100793396 (probable histone H2A.3)
- LOC100810491 (probable histone H2A.3)
- LOC100783903 (histone H2A)
- Glyma.05G188700
- LOC100784085 (histone H4)
- LOC100810646 (histone H3.2)
- LOC100803534 (histone H2A)
- LOC100820177 (probable histone H2B.1)
- LOC100807058 (histone H3.2)
- LOC100809785 (histone H3.3)
- LOC100800255 (histone H2B)
- LOC100818932 (histone H3.2)
- LOC100778317 (histone H4)
- LOC100305465 (uncharacterized LOC100305465)
- LOC111828532 (probable histone H2B)
- LOC100812562 (histone H3.2)
- LOC100779597 (histone H4)
- Glyma.17G176600
- LOC100783277 (histone H3.3)
- LOC100788767 (histone H4)
- LOC100499734 (probable histone H2B.3)
- LOC100800769 (histone H4)
- LOC100306579 (uncharacterized LOC100306579)
- LOC100500068 (uncharacterized LOC100500068)
- LOC100305731 (histone superfamily protein)
- LOC100805597 (histone H4)
- LOC100778668 (probable histone H2B.1)
- LOC100500314 (histone superfamily protein)
- LOC100789332 (histone H3.2)
- LOC100789702 (histone H2B.3)
- LOC100786873 (histone H2B.3)
- LOC100796183 (histone H2A variant 1)
- LOC100817849 (probable histone H2B.1)
- LOC100499881 (uncharacterized LOC100499881)
- LOC100816280 (probable histone H2A.3)
- LOC100305586 (histone H4)
- LOC100788696 (histone H3.3)
- LOC100779059 (histone H3-like centromeric protein CSE4)
- LOC102661475 (histone H3.2)
- LOC100819422 (uncharacterized LOC100819422)
- LOC100776374 (probable histone H2B.1)
- LOC100527768 (probable histone H2A.5)
- LOC100817768 (histone H3.2)
- LOC100807862 (histone H2A variant 1)
- LOC100818215 (histone H2AX)
- LOC100305466 (uncharacterized LOC100305466)
- LOC102669107 (histone H3.2)
- LOC100783845 (histone H3.3)
- Glyma.12G065400
- LOC100785082 (histone H3.3)
- LOC100500629 (uncharacterized LOC100500629)
- LOC100781420 (histone H3.2)
- LOC100305866 (histone superfamily protein)
- LOC100782447 (probable histone H2A.1)
- LOC100806140 (probable histone H2B.3)
- LOC100784431 (histone H2A-like)
- LOC106798115 (histone H2AX)
- Glyma.03G133100
- LOC100793507 (histone H4)
- LOC100499998 (uncharacterized LOC100499998)
- LOC100784197 (histone H4)
- LOC100797700 (histone H2A)
- Glyma.18G064401
- LOC100818748 (histone H4)
- LOC100804633 (histone H4)
- LOC100500133 (uncharacterized LOC100500133)
- LOC100793106 (histone H4)
- LOC100805396 (probable histone H2B.3)
- LOC100782374 (histone H2A variant 1)
- LOC100306416 (histone H3.2)
- LOC100797506 (histone H3.2)
- LOC100779904 (histone H4)
- LOC100306323 (uncharacterized LOC100306323)
- LOC100818211 (histone H4)
- LOC100819286 (histone H4)
- LOC100306322 (putative histone H2A)

DNA bridging (7):
- LOC100306187 (H1/H5 domain-containing protein)
- LOC100797229 (histone H1)
- LOC100775944 (histone H1)
- LOC100795994 (histone H1)
- LOC100810590 (histone H1.2-like)
- LOC100785055 (histone H1)
- Glyma.10G015700

DNA bending (18):
LOC100306558, LOC100809401, LOC100810345, LOC100793029, LOC100783284, LOC100499704, LOC100781995, LOC100814709, LOC100789037, LOC100500173, LOC100499992, LOC547975, LOC100807028, LOC100783033, LOC100305607, LOC100305957, LOC100784746, LOC100305961

Modulation (8):
- LOC100812080 (DEK domain-containing protein)
- LOC100785644 (protein DEK)
- LOC100779284 (myb-like protein X)
- LOC100817467 (glutamic acid-rich protein)
- LOC100818537 (glutamic acid-rich protein)
- LOC100788998 (protein DEK)
- LOC100813123 (protein DEK)
- LOC100812631 (DEK domain-containing protein)

MapMan bin: Chromatin organisation > chromatin structure
Identifier: 12.1
Parent bin: Chromatin organisation
Child terms with annotated genes: Chromatin organisation > chromatin structure > DNA wrapping (81); Chromatin organisation > chromatin structure > DNA bridging (7); Chromatin organisation > chromatin structure > DNA bending (18); Chromatin organisation > chromatin structure > structure modulation (8)
